Organism: Acetatifactor muris. Proteins placed by automatic annotation (unreviewed entries).

Sub-pathway: N(2)-acetyl-L-ornithine from L-glutamate
Step 1 of 4: amino-acid N-acetyltransferase (EC 2.3.1.1); glutamate N-acetyltransferase (EC 2.3.1.35). Genes: argJ (AMURIS_02058, A0A2K4ZFU2)
  L-glutamate + acetyl-CoA = N-acetyl-L-glutamate + CoA + H(+) [RHEA:24292]
  N(2)-acetyl-L-ornithine + L-glutamate = N-acetyl-L-glutamate + L-ornithine [RHEA:15349]
Step 2 of 4: acetylglutamate kinase (EC 2.7.2.8). Genes: argB (AMURIS_02059, A0A2K4ZFW1)
  N-acetyl-L-glutamate + ATP = N-acetyl-L-glutamyl 5-phosphate + ADP [RHEA:14629]
Step 3 of 4: N-acetyl-gamma-glutamyl-phosphate reductase (EC 1.2.1.38). Genes: argC (AMURIS_02055, A0A2K4ZFT5)
  N-acetyl-L-glutamate 5-semialdehyde + phosphate + NADP(+) = N-acetyl-L-glutamyl 5-phosphate + NADPH + H(+) [RHEA:21588]
Step 4 of 4: acetylornithine transaminase (EC 2.6.1.11). Genes: argD (AMURIS_02060, A0A2K4ZFW2)
  N(2)-acetyl-L-ornithine + 2-oxoglutarate = N-acetyl-L-glutamate 5-semialdehyde + L-glutamate [RHEA:18049]

Sub-pathway: carbamoyl phosphate from bicarbonate
Step 1 of 1: carbamoyl-phosphate synthase (glutamine-hydrolyzing) (EC 6.3.5.5). Genes: carA (AMURIS_01173, A0A2K4ZDC2)
  hydrogencarbonate + L-glutamine + 2 ATP + H2O = carbamoyl phosphate + L-glutamate + 2 ADP + phosphate + 2 H(+) [RHEA:18633]
  L-glutamine + H2O = L-glutamate + NH4(+) [RHEA:15889]
Step 1 of 1: carbamoyl-phosphate synthase (glutamine-hydrolyzing) (EC 6.3.5.5); carbamoyl-phosphate synthase (ammonia) (EC 6.3.4.16). Genes: carB_1 (AMURIS_01174, A0A2K4ZDC9)
  hydrogencarbonate + L-glutamine + 2 ATP + H2O = carbamoyl phosphate + L-glutamate + 2 ADP + phosphate + 2 H(+) [RHEA:18633]
  hydrogencarbonate + NH4(+) + 2 ATP = carbamoyl phosphate + 2 ADP + phosphate + 2 H(+) [RHEA:18029]

Sub-pathway: L-arginine from L-ornithine and carbamoyl phosphate
Step 2 of 3: argininosuccinate synthase (EC 6.3.4.5). Genes: argG (AMURIS_02144, A0A2K4ZG37)
  L-citrulline + L-aspartate + ATP = 2-(N(omega)-L-arginino)succinate + AMP + diphosphate + H(+) [RHEA:10932]
Step 3 of 3: argininosuccinate lyase (EC 4.3.2.1). Genes: argH1 (AMURIS_02491, A0A2K4ZH21)
  2-(N(omega)-L-arginino)succinate = fumarate + L-arginine [RHEA:24020]

Not placed at a step:
Other members. Genes: argR (AMURIS_01559, A0A2K4ZEF4)

Pathway: L-arginine biosynthesis (amino-acid biosynthesis) in Acetatifactor muris.
